Organism: Chenopodium quinoa
Source: MapMan bin assignment (PLAZA 5.0)

Genes assigned to this bin (2):
- LOC110701057 (gamma-tubulin complex component 2-like)
- LOC110736389 (gamma-tubulin complex component 2-like)

MapMan bin: Cytoskeleton organisation > microtubular network > microtubule Tubulin heterodimer formation > gamma-Tubulin Ring Complex (gamma-TuRC) > component GCP2
Identifier: 20.1.2.1.2
Parent bin: Cytoskeleton organisation > microtubular network > microtubule Tubulin heterodimer formation > gamma-Tubulin Ring Complex (gamma-TuRC)
